A KEGG organism pathway
Organism: Boudabousia tangfeifanii (Prokaryotes > Bacteria > Actinomycetota > Boudabousia)
The steps and any description are KEGG's general ones. This genome's genes are matched to them by orthology.

Genes
* BK816_00605: endonuclease III [K10773; EC 3.2.2.-, 4.2.99.18]
* BK816_06855: uracil-DNA glycosylase [K03648; EC 3.2.2.27]
* BK816_05520: DNA-formamidopyrimidine glycosylase [K10563; EC 3.2.2.23, 4.2.99.18]
* BK816_06630: exodeoxyribonuclease III [K01142; EC 3.1.11.2]
* BK816_04020: DNA polymerase I [K02335; EC 2.7.7.7]
* BK816_02885: hypothetical protein [K01972; EC 6.5.1.2]

Name of this pathway: Base excision repair - Boudabousia tangfeifanii
KEGG pathway avu03410
Class: Genetic Information Processing > Replication and repair

Base excision repair (BER) is the predominant DNA damage repair pathway for the processing of small base lesions, derived from oxidation and alkylation damages. BER is normally defined as DNA repair initiated by lesion-specific DNA glycosylases and completed by either of the two sub-pathways: short-patch BER where only one nucleotide is replaced and long-patch BER where 2-13 nucleotides are replaced. Each sub-pathway of BER relies on the formation of protein complexes that assemble at the site of the DNA lesion and facilitate repair in a coordinated fashion. This process of complex formation appears to provide an increase in specificity and efficiency to the BER pathway, thereby facilitating the maintenance of genome integrity by preventing the accumulation of highly toxic repair intermediates.
